Organism: Polaromonas naphthalenivorans CJ2. Proteins placed by automatic annotation (unreviewed entries).

Member: 3-hydroxyacyl-CoA dehydrogenase (EC 1.1.1.35). Genes: Pnap_1842 (A1VNC4), Pnap_2135 (A1VP66), Pnap_3476 (A1VSZ5)
  a (3S)-3-hydroxyacyl-CoA + NAD(+) = a 3-oxoacyl-CoA + NADH + H(+) [RHEA:22432]

Pathway: fatty acid beta-oxidation (lipid metabolism) in Polaromonas naphthalenivorans CJ2.
